Organism: Mus musculus
Source: Rat Genome Database disease ontology annotations
Evidence codes: ISO sequence orthology

Genes annotated directly (2):
- Ankrd26 (ankyrin repeat domain 26): ISO from OMIM; ISO from ClinVar PMID:17576681; ISO PMID:21467542
- Mastl (microtubule associated serine/threonine kinase-like): ISO from ClinVar PMID:25741868

Disease: Thrombocytopenia 2
Identifier: DOID:9003390
Synonyms: ANKRD26-RELATED CONDITION; ANKRD26-RELATED DISORDERS; Helmerhorst Heaton Crossen syndrome; THC2; thrombocytopenia, autosomal dominant; thrombocytopenia, autosomal dominant, 2
Parent terms: is a chromosomal disease; is a thrombocytopenia; is a Chromosome Breakage
